L-arginine degradation via ADI pathway in Natronincola ferrireducens

Class: Amino-acid degradation. Proteins placed by automatic annotation (unreviewed entries).

Sub-pathway: carbamoyl phosphate from L-arginine
Step 1 of 2: arginine deiminase (EC 3.5.3.6). Genes: arcA (SAMN05660472_02146, A0A1G9FBU5)
  L-arginine + H2O = L-citrulline + NH4(+) [RHEA:19597]
